# Tepidimonas taiwanensis LMG 22826

Carbohydrate-active enzymes of this genome, by CAZy family (locus or protein name [GenBank protein]).
Taxonomy ID: 307486
Lineage: cellular organisms; Bacteria; Pseudomonadati; Pseudomonadota; Betaproteobacteria; Burkholderiales; Burkholderiales genera incertae sedis; Tepidimonas
Glycoside Hydrolases (GH) in 12 proteins; GlycosylTransferases (GT) in 27 proteins; Carbohydrate Esterases (CE) in 2 proteins; Carbohydrate-Binding Modules (CBM) in 3 proteins

GH3 (1): LCC91_09760 (NagZ) [UBQ04844.1]
GH8 (1): LCC91_03000 [UBQ06091.1]
GH23 (4): LCC91_10520 [UBQ04982.1]; LCC91_10310 [UBQ04943.1]; LCC91_01015 [UBQ05744.1]; LCC91_08545 [UBQ04618.1]
GH23+CBM50 (1): LCC91_06835 [UBQ04297.1]
GH24 (1): LCC91_07770 [UBQ04472.1]
GH73 (1): LCC91_01220 (FlgJ) [UBQ05783.1]
GH102 (1): LCC91_11640 [UBQ06884.1]
GH103 (1): LCC91_03650 [UBQ06206.1]
GHnc (1): LCC91_05260 (MltG) [UBQ06488.1]
GT2 (6): LCC91_10430 [UBQ04966.1]; LCC91_08830 [UBQ04668.1]; LCC91_10340 [UBQ04949.1]; LCC91_03880 [UBQ06250.1]; LCC91_03010 (fragment) [UBQ06093.1]; LCC91_03030 (fragment) [UBQ06096.1]
GT2+GT2 (1): LCC91_10320 [UBQ04945.1]
GT4 (8): LCC91_08835 [UBQ04669.1]; LCC91_08840 [UBQ04670.1]; LCC91_07095 [UBQ04342.1]; LCC91_07425 [UBQ04405.1]; LCC91_03360 [UBQ06153.1]; LCC91_03375 [UBQ06155.1]; LCC91_03385 [UBQ06157.1]; LCC91_03325 [UBQ06148.1]
GT19 (1): LCC91_05800 (LpxB) [UBQ06590.1]
GT25 (1): LCC91_07430 [UBQ04406.1]
GT28 (1): LCC91_10825 (MurG) [UBQ05039.1]
GT30 (1): LCC91_07090 [UBQ06833.1]
GT41 (1): LCC91_10345 [UBQ04950.1]
GT51 (2): LCC91_10235 [UBQ06860.1]; LCC91_10780 (MtgA) [UBQ06865.1]
GT104 (1): LCC91_03175 (EarP) [UBQ06122.1]
GT119 (2): LCC91_10750 (RodA) [UBQ05026.1]; LCC91_10830 (FtsW) [UBQ06866.1]
GT121 (1): LCC91_07420 [UBQ04404.1]
GTnc (1): LCC91_03315 [UBQ06146.1]
CE4 (1): LCC91_04505 (PuuE) [UBQ06356.1]
CE11 (1): LCC91_10795 (LpxC) [UBQ05033.1]
CBM50 (2): LCC91_12915 [UBQ05415.1]; LCC91_03455 [UBQ06169.1]